Organism: Pseudorhodoferax soli. Proteins placed by automatic annotation (unreviewed entries).

Sub-pathway: UDP-N-acetyl-alpha-D-glucosamine from N-acetyl-alpha-D-glucosamine 1-phosphate
Step 1 of 1: UDP-N-acetylglucosamine diphosphorylase (EC 2.7.7.23); glucosamine-1-phosphate N-acetyltransferase (EC 2.3.1.157). Genes: glmU (DES41_109149, A0A368XJS8)
  N-acetyl-alpha-D-glucosamine 1-phosphate + UTP + H(+) = UDP-N-acetyl-alpha-D-glucosamine + diphosphate [RHEA:13509]
  alpha-D-glucosamine 1-phosphate + acetyl-CoA = N-acetyl-alpha-D-glucosamine 1-phosphate + CoA + H(+) [RHEA:13725]

Pathway: UDP-N-acetyl-alpha-D-glucosamine biosynthesis (nucleotide-sugar biosynthesis) in Pseudorhodoferax soli.
